# Bacterial secretion system - Sinomonas cyclohexanicum
KEGG pathway ccyc03070
Organism: Sinomonas cyclohexanicum (Prokaryotes > Bacteria > Actinomycetota > Sinomonas)
Derived from the reference map by orthology, which does not show that the pathway is active here.
Class: Environmental Information Processing > Membrane transport

[Genes]
* secA (SCMU_26330): protein translocase subunit SecA [K03070; EC 7.4.2.8]
* secD (SCMU_22020): preprotein translocase subunit SecD [K03072]
* secE (SCMU_30310): preprotein translocase subunit SecE [K03073]
* secF (SCMU_22010): preprotein translocase subunit SecF [K03074]
* secG (SCMU_19840): preprotein translocase subunit SecG [K03075]
* secY (SCMU_29850): preprotein translocase subunit SecY [K03076]
* ffh (SCMU_23800): signal recognition particle protein [K03106; EC 3.6.5.4]
* ftsY (SCMU_23880): fused signal recognition particle receptor [K03110]
* SCMU_20780: sec-independent protein translocase protein TatA [K03116]
* SCMU_27200: sec-independent protein translocase protein TatB [K03117]
* tatC (SCMU_20790): sec-independent protein translocase protein TatC [K03118]
* SCMU_22030: preprotein translocase subunit YajC [K03210]
* SCMU_41660: YidC/Oxa1 family membrane protein insertase [K03217]
